Glycine biosynthesis in Denitratisoma oestradiolicum

Class: Amino-acid biosynthesis. Proteins placed by automatic annotation (unreviewed entries).

Sub-pathway: glycine from L-serine
Step 1 of 1: glycine hydroxymethyltransferase (EC 2.1.2.1). Genes: glyA (DENOEST_1171, A0A6S6XQS5), glyA (DENOEST_3564, A0A6S6Y026)
  (6R)-5,10-methylene-5,6,7,8-tetrahydrofolate + glycine + H2O = (6S)-5,6,7,8-tetrahydrofolate + L-serine [RHEA:15481]
